Organism: Streptomyces caeruleatus. Proteins placed by automatic annotation (unreviewed entries).

Member: diacylglycerol O-acyltransferase (EC 2.3.1.20). Genes: AQJ67_01410 (A0A101U9T6)
  an acyl-CoA + a 1,2-diacyl-sn-glycerol = a triacyl-sn-glycerol + CoA [RHEA:10868]

Pathway: triacylglycerol biosynthesis (glycerolipid metabolism) in Streptomyces caeruleatus.
